Pathway: Other types of O-glycan biosynthesis - Ips typographus (European spruce bark beetle)
KEGG pathway ity00514
Organism: Ips typographus (European spruce bark beetle)
Projected from a reference pathway through KEGG orthologs, so not all of it need apply to this organism.
Only part of this genome's gene assignments is listed here.
Class: Metabolism > Glycan biosynthesis and metabolism

[Reactions]
UDP-D-galactose + Tn antigen <=> UDP + Thomsen-Friedenreich antigen (R05908, EC 2.4.1.122). Catalysed by glycoprotein-N-acetylgalactosamine 3-beta-galactosyltransferase: 145735695.
UDP-N-acetyl-D-glucosamine + G13052 <=> UDP + G13053 (R09296, EC 2.4.1.222). Catalysed by fringe: fng (145728434).
